AGORA2 Collinsella aerofaciens ERR2230112: Exchange/demand reaction
Organism: Collinsella aerofaciens ERR2230112
124 reactions and 104 genes.

reaction | equation | compartment | EC | gene rule | PMID
DM_atp_c_: Demand for ATP, Cytosolic | ATP + Water → ADP + proton + hydrogenphosphate | cytosol | - | - | -
dreplication: DNA replication | → DNA replication | cytosol | - | ERR2230112.contigs.RAST.CDS.1309 and unknown genes and ERR2230112.contigs.RAST.CDS.1796 and ERR2230112.contigs.RAST.CDS.1797 and ERR2230112.contigs.RAST.CDS.751 and ERR2230112.contigs.RAST.CDS.40 and unknown gene and ERR2230112.contigs.RAST.CDS.396 and ERR2230112.contigs.RAST.CDS.1732 and ERR2230112.contigs.RAST.CDS.1064 and ERR2230112.contigs.RAST.CDS.842 and ERR2230112.contigs.RAST.CDS.1051 and ERR2230112.contigs.RAST.CDS.1479 and ERR2230112.contigs.RAST.CDS.843 and ERR2230112.contigs.RAST.CDS.1054 and ERR2230112.contigs.RAST.CDS.1055 and ERR2230112.contigs.RAST.CDS.413 and ERR2230112.contigs.RAST.CDS.1050 and ERR2230112.contigs.RAST.CDS.1383 and ERR2230112.contigs.RAST.CDS.410 and ERR2230112.contigs.RAST.CDS.627 and ERR2230112.contigs.RAST.CDS.537 | -
pbiosynthesis: Protein biosynthesis | → Protein biosynthesis | cytosol | - | ERR2230112.contigs.RAST.CDS.1142 and ERR2230112.contigs.RAST.CDS.1135 and ERR2230112.contigs.RAST.CDS.1219 and ERR2230112.contigs.RAST.CDS.1213 and ERR2230112.contigs.RAST.CDS.554 and ERR2230112.contigs.RAST.CDS.1218 and ERR2230112.contigs.RAST.CDS.1745 and ERR2230112.contigs.RAST.CDS.1065 and ERR2230112.contigs.RAST.CDS.1137 and ERR2230112.contigs.RAST.CDS.1243 and unknown gene and ERR2230112.contigs.RAST.CDS.1706 and ERR2230112.contigs.RAST.CDS.1255 and ERR2230112.contigs.RAST.CDS.1143 and ERR2230112.contigs.RAST.CDS.1184 and ERR2230112.contigs.RAST.CDS.481 and ERR2230112.contigs.RAST.CDS.635 and ERR2230112.contigs.RAST.CDS.556 and ERR2230112.contigs.RAST.CDS.1134 and ERR2230112.contigs.RAST.CDS.1048 and ERR2230112.contigs.RAST.CDS.1188 and ERR2230112.contigs.RAST.CDS.1066 and ERR2230112.contigs.RAST.CDS.1537 and ERR2230112.contigs.RAST.CDS.1145 and ERR2230112.contigs.RAST.CDS.636 and ERR2230112.contigs.RAST.CDS.1148 and ERR2230112.contigs.RAST.CDS.566 and ERR2230112.contigs.RAST.CDS.1301 and ERR2230112.contigs.RAST.CDS.1186 and ERR2230112.contigs.RAST.CDS.453 and ERR2230112.contigs.RAST.CDS.461 and ERR2230112.contigs.RAST.CDS.1195 and ERR2230112.contigs.RAST.CDS.1229 and ERR2230112.contigs.RAST.CDS.1147 and ERR2230112.contigs.RAST.CDS.1210 and ERR2230112.contigs.RAST.CDS.1733 and ERR2230112.contigs.RAST.CDS.1317 and ERR2230112.contigs.RAST.CDS.428 and ERR2230112.contigs.RAST.CDS.1696 and ERR2230112.contigs.RAST.CDS.1382 and ERR2230112.contigs.RAST.CDS.1329 and (ERR2230112.contigs.RAST.CDS.304 or ERR2230112.contigs.RAST.CDS.1063) and ERR2230112.contigs.RAST.CDS.1144 and ERR2230112.contigs.RAST.CDS.1684 and ERR2230112.contigs.RAST.CDS.1719 and ERR2230112.contigs.RAST.CDS.1695 and ERR2230112.contigs.RAST.CDS.1247 and ERR2230112.contigs.RAST.CDS.1194 and ERR2230112.contigs.RAST.CDS.1385 and ERR2230112.contigs.RAST.CDS.1193 and ERR2230112.contigs.RAST.CDS.429 and ERR2230112.contigs.RAST.CDS.1212 and ERR2230112.contigs.RAST.CDS.1890 and ERR2230112.contigs.RAST.CDS.1191 and ERR2230112.contigs.RAST.CDS.1146 and ERR2230112.contigs.RAST.CDS.1683 and ERR2230112.contigs.RAST.CDS.1192 and ERR2230112.contigs.RAST.CDS.1271 and ERR2230112.contigs.RAST.CDS.695 and ERR2230112.contigs.RAST.CDS.1189 and ERR2230112.contigs.RAST.CDS.2012 and ERR2230112.contigs.RAST.CDS.1136 and ERR2230112.contigs.RAST.CDS.513 and ERR2230112.contigs.RAST.CDS.1187 and ERR2230112.contigs.RAST.CDS.44 and ERR2230112.contigs.RAST.CDS.1126 and ERR2230112.contigs.RAST.CDS.1699 and ERR2230112.contigs.RAST.CDS.555 and ERR2230112.contigs.RAST.CDS.1690 and ERR2230112.contigs.RAST.CDS.1149 and ERR2230112.contigs.RAST.CDS.1883 and unknown gene and ERR2230112.contigs.RAST.CDS.1185 and ERR2230112.contigs.RAST.CDS.567 and ERR2230112.contigs.RAST.CDS.1190 and ERR2230112.contigs.RAST.CDS.1132 and ERR2230112.contigs.RAST.CDS.1548 | -
rtranscription: RNA transcription | → RNA transcription | cytosol | - | unknown gene and ERR2230112.contigs.RAST.CDS.1133 and ERR2230112.contigs.RAST.CDS.41 and ERR2230112.contigs.RAST.CDS.1693 and unknown gene and ERR2230112.contigs.RAST.CDS.1310 and ERR2230112.contigs.RAST.CDS.1215 and ERR2230112.contigs.RAST.CDS.1216 and unknown genes and ERR2230112.contigs.RAST.CDS.1349 and unknown gene and ERR2230112.contigs.RAST.CDS.1303 | -
Boundary reactions, cytosol, leaves the system: 4-Hydroxy-benzyl alcohol; 5-deoxyribose; 5-Methylthio-D-ribose; teichuronic acid (GlcA + GalNac, 45 repeating unit).
Boundary reactions, cytosol, both ways: 4,5-dihydroxy-2,3-pentanedione; Produced biomass; Peptidoglycan polymer (n-1 subunits).
Boundary reactions, extracellular space, both ways: meso-2,6-Diaminoheptanedioate; 2-Dehydro-3-deoxy-D-gluconate; 4-Aminobenzoate; Acetate; Acetaldehyde; N-acetyl-D-glucosamine; N-acetylneuraminate; Adenine; Adenosylcobalamin; L-alanine; L-alanyl-L-aspartate; L-alanyl-L-glutamine; L-alanyl-L-glutamate; L-alanylglycine; L-alanyl-L-histidine; L-alanyl-L-leucine; L-alanyl-L-threonine; Amylopectin, 900 repeat units; L-arabinose; Arbutin; L-arginine; L-asparagine; L-aspartate; Biotin; calcium(2+); Cob(I)alamin; Cob(II)alamin; Cadmium; L-cysteinylglycine; Chloride; Carbon dioxide; Co2+; Cu2+; L-cysteine; Ethanol; Fe2+; Fe3+; Folate; Formate; D-Fructose; D-Galactose; galactitol; D-Glucosamine; D-glucose; L-glutamine; L-glutamate; Glycine; Glycyl-L-asparagine; Glycyl-L-aspartate; Glycerol; Gly-Cys; Glycyl-L-glutamine; Glycyl-L-glutamate; Glycylleucine; Glycyl-L-methionine; Glycylphenylalanine; Glycylproline; Glycyl-L-tyrosine; Guanine; proton; Hydrogen; Water; Hydrogen sulfide; Hg2+; Hypoxanthine; L-isoleucine; Chicory inulin; potassium; D-lactate; L-lactate; Lactose; L-leucine; L-lysine; Maltose; maltotriose; D-Mannose; L-methionine; L-methionyl-L-alanine; magnesium; Mn2+; D-Mannitol; Menaquinone 7; Sodium; Nicotinate; Ammonium; Nitrate; O2; Ornithine; Lead; Protoheme; hydrogenphosphate; (R)-Pantothenate; Diphosphate; L-proline; Pyridoxamine; Pyridoxine; Riboflavin; Salicin; D-glucitol; L-serine; sulfate; Spermidine; Succinate; Sucrose; Taurine; Thiamin; L-threonine; Trehalose; L-tryptophan; uracil; L-valine; Xanthine; Zinc.

Genes: ERR2230112.contigs.RAST.CDS.1309, ERR2230112.contigs.RAST.CDS.1796, ERR2230112.contigs.RAST.CDS.1797, ERR2230112.contigs.RAST.CDS.751, ERR2230112.contigs.RAST.CDS.40, ERR2230112.contigs.RAST.CDS.396, ERR2230112.contigs.RAST.CDS.1732, ERR2230112.contigs.RAST.CDS.1064, ERR2230112.contigs.RAST.CDS.842, ERR2230112.contigs.RAST.CDS.1051, ERR2230112.contigs.RAST.CDS.1479, ERR2230112.contigs.RAST.CDS.843, ERR2230112.contigs.RAST.CDS.1054, ERR2230112.contigs.RAST.CDS.1055, ERR2230112.contigs.RAST.CDS.413, ERR2230112.contigs.RAST.CDS.1050, ERR2230112.contigs.RAST.CDS.1383, ERR2230112.contigs.RAST.CDS.410, ERR2230112.contigs.RAST.CDS.627, ERR2230112.contigs.RAST.CDS.537, ERR2230112.contigs.RAST.CDS.1142, ERR2230112.contigs.RAST.CDS.1135, ERR2230112.contigs.RAST.CDS.1219, ERR2230112.contigs.RAST.CDS.1213, ERR2230112.contigs.RAST.CDS.554, ERR2230112.contigs.RAST.CDS.1218, ERR2230112.contigs.RAST.CDS.1745, ERR2230112.contigs.RAST.CDS.1065, ERR2230112.contigs.RAST.CDS.1137, ERR2230112.contigs.RAST.CDS.1243, ERR2230112.contigs.RAST.CDS.1706, ERR2230112.contigs.RAST.CDS.1255, ERR2230112.contigs.RAST.CDS.1143, ERR2230112.contigs.RAST.CDS.1184, ERR2230112.contigs.RAST.CDS.481, ERR2230112.contigs.RAST.CDS.635, ERR2230112.contigs.RAST.CDS.556, ERR2230112.contigs.RAST.CDS.1134, ERR2230112.contigs.RAST.CDS.1048, ERR2230112.contigs.RAST.CDS.1188, ERR2230112.contigs.RAST.CDS.1066, ERR2230112.contigs.RAST.CDS.1537, ERR2230112.contigs.RAST.CDS.1145, ERR2230112.contigs.RAST.CDS.636, ERR2230112.contigs.RAST.CDS.1148, ERR2230112.contigs.RAST.CDS.566, ERR2230112.contigs.RAST.CDS.1301, ERR2230112.contigs.RAST.CDS.1186, ERR2230112.contigs.RAST.CDS.453, ERR2230112.contigs.RAST.CDS.461, ERR2230112.contigs.RAST.CDS.1195, ERR2230112.contigs.RAST.CDS.1229, ERR2230112.contigs.RAST.CDS.1147, ERR2230112.contigs.RAST.CDS.1210, ERR2230112.contigs.RAST.CDS.1733, ERR2230112.contigs.RAST.CDS.1317, ERR2230112.contigs.RAST.CDS.428, ERR2230112.contigs.RAST.CDS.1696, ERR2230112.contigs.RAST.CDS.1382, ERR2230112.contigs.RAST.CDS.1329, ERR2230112.contigs.RAST.CDS.304, ERR2230112.contigs.RAST.CDS.1063, ERR2230112.contigs.RAST.CDS.1144, ERR2230112.contigs.RAST.CDS.1684, ERR2230112.contigs.RAST.CDS.1719, ERR2230112.contigs.RAST.CDS.1695, ERR2230112.contigs.RAST.CDS.1247, ERR2230112.contigs.RAST.CDS.1194, ERR2230112.contigs.RAST.CDS.1385, ERR2230112.contigs.RAST.CDS.1193, ERR2230112.contigs.RAST.CDS.429, ERR2230112.contigs.RAST.CDS.1212, ERR2230112.contigs.RAST.CDS.1890, ERR2230112.contigs.RAST.CDS.1191, ERR2230112.contigs.RAST.CDS.1146, ERR2230112.contigs.RAST.CDS.1683, ERR2230112.contigs.RAST.CDS.1192, ERR2230112.contigs.RAST.CDS.1271, ERR2230112.contigs.RAST.CDS.695, ERR2230112.contigs.RAST.CDS.1189, ERR2230112.contigs.RAST.CDS.2012, ERR2230112.contigs.RAST.CDS.1136, ERR2230112.contigs.RAST.CDS.513, ERR2230112.contigs.RAST.CDS.1187, ERR2230112.contigs.RAST.CDS.44, ERR2230112.contigs.RAST.CDS.1126, ERR2230112.contigs.RAST.CDS.1699, ERR2230112.contigs.RAST.CDS.555, ERR2230112.contigs.RAST.CDS.1690, ERR2230112.contigs.RAST.CDS.1149, ERR2230112.contigs.RAST.CDS.1883, ERR2230112.contigs.RAST.CDS.1185, ERR2230112.contigs.RAST.CDS.567, ERR2230112.contigs.RAST.CDS.1190, ERR2230112.contigs.RAST.CDS.1132, ERR2230112.contigs.RAST.CDS.1548, ERR2230112.contigs.RAST.CDS.1133, ERR2230112.contigs.RAST.CDS.41, ERR2230112.contigs.RAST.CDS.1693, ERR2230112.contigs.RAST.CDS.1310, ERR2230112.contigs.RAST.CDS.1215, ERR2230112.contigs.RAST.CDS.1216, ERR2230112.contigs.RAST.CDS.1349, ERR2230112.contigs.RAST.CDS.1303